Protein lipoylation via endogenous pathway in Clostridium cylindrosporum DSM 605

Class: Protein modification. Proteins placed by automatic annotation (unreviewed entries).

Sub-pathway: protein N(6)-(lipoyl)lysine from octanoyl-[acyl-carrier-protein]
Step 2 of 2: lipoyl synthase (EC 2.8.1.8). Genes: lipA (CLCY_1c03740, A0A0J8D4P8)
  [[Fe-S] cluster scaffold protein carrying a second [4Fe-4S](2+) cluster] + N(6)-octanoyl-L-lysyl-[protein] + 2 oxidized [2Fe-2S]-[ferredoxin] + 2 S-adenosyl-L-methionine + 4 H(+) = [[Fe-S] cluster scaffold protein] + N(6)-[(R)-dihydrolipoyl]-L-lysyl-[protein] + 4 Fe(3+) + 2 hydrogen sulfide + 2 5'-deoxyadenosine + 2 L-methionine + 2 reduced [2Fe-2S]-[ferredoxin] [RHEA:16585]
